# Multi-process regulation > circadian clock system > core oscillator protein (LHY/CCA1)

Organism: Miscanthus sinensis
Source: MapMan bin assignment (PLAZA 5.0)

Genes assigned to this bin (2):
- Misin07G166200
- Misin13G030600

Identifier: 27.1.1
Parent bin: Multi-process regulation > circadian clock system
